Photobacterium_phosphoreum_S20_bc16__testmultiplegenomes.RAST.fbamodel (TheMEMOLab/SalmonMicrobialGenomeAtlas_SMGA): genome-scale metabolic model of Photobacterium phosphoreum
File Photobacterium_phosphoreum_S20_bc16__testmultiplegenomes.RAST.fbamodel.sbml in the GitHub repository TheMEMOLab/SalmonMicrobialGenomeAtlas_SMGA.

The model has 1380 reactions, 1332 metabolites and 1050 genes. Metabolites by compartment: cytosol_0 1090, extracellular_0 242.
The model file names no subsystems; reactions are grouped by the subsystem or pathway that their identifiers have in BiGG, VMH, KEGG or MetaCyc, so a group may be only a fragment of its pathway.

Subsystems (reactions, genes):
- Reactions with no subsystem: 324, 267
- Transport: 147, 223
- Exchange and demand reactions: 124, 0
- Purine metabolism: 81, 75
- Pyrimidine metabolism: 64, 42
- Fatty acid biosynthesis: 35, 23
- Glycine, serine and threonine metabolism: 26, 38
- Porphyrin and chlorophyll metabolism: 24, 19
- Arginine and proline metabolism: 24, 30
- Alanine, aspartate and glutamate metabolism: 22, 34
- Lipopolysaccharide biosynthesis: 20, 19
- Glycolysis / Gluconeogenesis: 19, 35
- Phenylalanine, tyrosine and tryptophan biosynthesis: 19, 18
- Nicotinate and nicotinamide metabolism: 17, 26
- Cysteine and methionine metabolism: 17, 13
- Ubiquinone and other terpenoid-quinone biosynthesis: 17, 17
- Amino sugar and nucleotide sugar metabolism: 16, 17
- Pentose phosphate pathway: 14, 14
- Fatty acid elongation: 14, 6
- Folate biosynthesis: 14, 13
- Pantothenate and CoA biosynthesis: 13, 9
- Fatty Acid Degradation: 12, 7
- Pyruvate metabolism: 12, 16
- Vitamin B6 metabolism: 12, 10
- Histidine metabolism: 12, 10
- Lysine biosynthesis: 12, 10
- Citrate cycle (TCA cycle): 11, 10
- Valine, leucine and isoleucine biosynthesis: 11, 12
- Terpenoid backbone biosynthesis: 11, 9
- Glyoxylate and dicarboxylate metabolism: 10, 15
- Thiamine metabolism: 10, 9
- Riboflavin metabolism: 9, 10
- Galactose metabolism: 9, 14
- One carbon pool by folate: 9, 7
- Valine, leucine and isoleucine degradation: 8, 7
- biotin biosynthesis I: 8, 11
- Methane metabolism: 7, 13
- Propanoate metabolism: 7, 13
- Biotin metabolism: 7, 7
- Glutathione metabolism: 7, 13
- Peptidoglycan biosynthesis: 7, 5
- Nitrogen metabolism: 6, 9
- molybdenum cofactor biosynthesis: 6, 7
- Glycerophospholipid metabolism: 5, 5
- superpathway of chorismate metabolism: 5, 4
- Streptomycin biosynthesis: 5, 2
- Glycerolipid metabolism: 4, 10
- Lysine degradation: 4, 3
- Fructose and mannose metabolism: 4, 4
- Pentose and glucuronate interconversions: 4, 5
- Phenylalanine metabolism: 3, 11
- Carbon fixation in photosynthetic organisms: 3, 5
- Sulfur metabolism: 3, 7
- D-Glutamine and D-glutamate metabolism: 3, 3
- glycerol-3-phosphate to cytochrome bo oxidase electron transfer: 2, 4
- Taurine and hypotaurine metabolism: 2, 3
- Carbon fixation pathways in prokaryotes: 2, 5
- aerobic respiration I (cytochrome c): 2, 13
- Butanoate metabolism: 2, 5
- Lipid A-core biosynthesis (E. coli K-12): 2, 2
- Inositol phosphate metabolism: 2, 1
- Phosphonate and phosphinate metabolism: 2, 2
- Lipoic acid metabolism: 2, 1
- Benzoate degradation: 2, 2
- adenosylcobalamin biosynthesis II (aerobic): 2, 3
- D-Alanine metabolism: 2, 3
- long-chain fatty acid activation: 2, 4
- beta-Alanine metabolism: 2, 2
- thiazole biosynthesis II (aerobic bacteria): 2, 2
- bis(guanylyl molybdenum cofactor) biosynthesis: 2, 1
- (aminomethyl)phosphonate degradation: 1, 2
- mixed acid fermentation: 1, 4
- glycerol degradation I: 1, 2
- 1,3-propanediol biosynthesis (engineered): 1, 1
- superoxide radicals degradation: 1, 3
- ATP biosynthesis: 1, 19
- superpathway of methylglyoxal degradation: 1, 1
- sedoheptulose bisphosphate bypass: 1, 1
- pentose phosphate pathway (oxidative branch) I: 1, 1
- methanogenesis from H2 and CO2: 1, 2
- Biosynthesis of siderophore group nonribosomal peptides: 1, 2
- Starch and sucrose metabolism: 1, 1
- S-adenosyl-L-methionine cycle I: 1, 1
- superpathway of (Kdo)2-lipid A biosynthesis: 1, 3
- 2-deoxy-D-glucose 6-phosphate degradation: 1, 1
- spermine and spermidine degradation I: 1, 1
- sporopollenin precursors biosynthesis: 1, 1
- Cyanoamino acid metabolism: 1, 2
- L-lysine biosynthesis I: 1, 1
- superpathway of phospholipid biosynthesis I (bacteria): 1, 1
- Tyrosine metabolism: 1, 1
- rubber biosynthesis: 1, 2
- glycerol degradation V: 1, 1
- formaldehyde oxidation II (glutathione-dependent): 1, 2
- heterolactic fermentation: 1, 1
- Biosynthesis of unsaturated fatty acids: 1, 1
- Tryptophan metabolism: 1, 0
- ophiobolin F biosynthesis: 1, 1
- enterobacterial common antigen biosynthesis: 1, 1
- phenylmercury acetate degradation: 1, 2
- Selenocompound metabolism: 1, 1
- Aminobenzoate degradation: 1, 1
- superpathway of histidine, purine, and pyrimidine biosynthesis: 1, 1
- 9-decynoate biosynthesis: 1, 5
- pyruvate fermentation to ethanol II: 1, 1
- superpathway of purine nucleotides de novo biosynthesis II: 1, 1
- thiamine diphosphate biosynthesis I (E. coli): 1, 2
- base-degraded thiamine salvage: 1, 1
- L-lysine degradation VII: 1, 0
- cytidylyl molybdenum cofactor biosynthesis: 1, 1
- prenylated FMNH2 biosynthesis: 1, 1
- biotin biosynthesis II: 1, 1
- thiazole biosynthesis I (facultative anaerobic bacteria): 1, 2
- guanylyl molybdenum cofactor biosynthesis: 1, 1
- pyruvate fermentation to acetate and lactate I: 1, 3
- S-methyl-5'-thioadenosine degradation III: 1, 2
- bis(tungstenpterin) cofactor biosynthesis: 1, 3
- methylerythritol phosphate pathway I: 1, 1
- UDP-N-acetyl-beta-L-fucosamine biosynthesis: 1, 1
- lipoate biosynthesis and incorporation III (Bacillus): 1, 1
- iron reduction and absorption: 1, 0

Biomass reaction GramNegativeBiomass auto biomass: 0.0126897 dCTP + 0.00280616 Tetrahydrofolate + 0.285438 L-Lysine + 0.00280616 Ubiquinone-8 + 35.5403 H2O + Protein biosynthesis + 0.00280616 ACP + 0.00280616 Riboflavin + 0.00280616 NAD + 0.50987 Glycine + 0.120677 L-Tyrosine + DNA replication + 0.219088 L-Glutamate + 0.00280616 Calomide + 0.00280616 Mg + 0.00280616 Sulfate + 0.0126897 dGTP + 0.0193551 TTP + 0.00280616 Putrescine + 0.00280616 FAD + 0.00280616 GSH + 0.00280616 BIOT + 0.00280616 5-Methyltetrahydrofolate + RNA transcription + 0.00280616 Cu2+ + 0.00280616 Siroheme + 0.00280616 Fe2+ + 0.241799 L-Isoleucine + 0.375389 L-Leucine + 0.00280616 FMN + 0.184355 L-Proline + 0.135407 GTP + 0.00280616 10-Formyltetrahydrofolate + 0.0311453 Phosphatidylglycerol dioctadecanoyl + 0.00280616 Co2+ + 0.427934 L-Alanine + 0.00280616 UDP-N-acetylglucosamine + 0.0472019 L-Tryptophan + 0.00280616 TPP + 0.352233 L-Valine + 0.00280616 Ca2+ + 0.179456 L-Serine + 0.0250106 core oligosaccharide lipid A + 0.00280616 CoA + 0.127801 L-Methionine + 0.0311453 Stearoylcardiolipin (B. subtilis) + 0.219088 L-Glutamine + 0.0792636 L-Histidine + 0.00280616 NADP + 0.00280616 Menaquinone 8 + 0.00280616 fe3 + 0.154519 L-Phenylalanine + 0.246697 L-Arginine + 0.00280616 Zn2+ + 0.00280616 2-Demethylmenaquinone 8 + 0.200831 L-Asparagine + 0.00280616 Mn2+ + 40.1102 ATP + 0.0250106 Peptidoglycan polymer (n subunits) + 0.00280616 Heme + 0.200831 L-Aspartate + 0.0761465 L-Cysteine + 0.00280616 Spermidine + 0.00280616 K+ + 0.0250106 Bactoprenyl diphosphate + 0.00280616 S-Adenosyl-L-methionine + 0.211073 L-Threonine + 0.0311453 phosphatidylethanolamine dioctadecanoyl + 0.00280616 Pyridoxal phosphate + 0.00280616 Cl- + 0.0908319 UTP + 0.0193551 dATP + 0.0841036 CTP => Biomass + 40 ADP + 39.9972 Phosphate + 0.0250106 Peptidoglycan polymer (n-1 subunits) + 0.00280616 apo-ACP + 40 H+ + 0.484608 PPi + 0.00280616 Cobinamide + 0.00280616 Dimethylbenzimidazole